Treponema vincentii OMZ 861
===========================

Carbohydrate-active enzymes of this genome, by CAZy family (locus or protein name [GenBank protein]).
Taxonomy ID: 69710
Lineage: cellular organisms; Bacteria; Pseudomonadati; Spirochaetota; Spirochaetia; Treponematales; Treponemataceae; Treponema
Glycoside Hydrolases (GH) in 24 proteins; GlycosylTransferases (GT) in 25 proteins; Carbohydrate Esterases (CE) in 1 proteins; Carbohydrate-Binding Modules (CBM) in 8 proteins

GH2 (3): E4N72_04990 [UTC45963.1]; E4N72_08075 [UTC46517.1]; E4N72_01200 [UTC45299.1]
GH3 (3): E4N72_01110 [UTC45281.1]; E4N72_06945 [UTC46314.1]; E4N72_10705 [UTC46975.1]
GH13 (2): E4N72_06955 [UTC46316.1]; E4N72_09085 [UTC46701.1]
GH20 (1): E4N72_00795 [UTC47203.1]
GH23 (1): E4N72_10890 [UTC47000.1]
GH23+CBM50+CBM50 (1): E4N72_06925 [UTC46310.1]
GH57 (2): E4N72_08005 [UTC46505.1]; E4N72_06650 [UTC46257.1]
GH63 (2): E4N72_02125 [UTC47212.1]; E4N72_01205 [UTC45300.1]
GH77 (2): E4N72_01560 [UTC45368.1]; E4N72_00060 (MalQ) [UTC45089.1]
GH166 (1): E4N72_10995 [UTC47019.1]
GH171 (2): E4N72_06940 [UTC46313.1]; E4N72_02235 [UTC45480.1]
GHnc (1): E4N72_06415 [UTC46213.1]
GT2 (7): E4N72_03140 [UTC45647.1]; E4N72_06980 [UTC46321.1]; E4N72_05235 [UTC46001.1]; E4N72_00745 [UTC45210.1]; E4N72_04430 [UTC45864.1]; E4N72_04425 [UTC45863.1]; E4N72_04415 [UTC45861.1]
GT4 (4): E4N72_11780 [UTC47320.1]; E4N72_04440 [UTC45866.1]; E4N72_11785 [UTC47156.1]; E4N72_01420 [UTC45342.1]
GT5 (2): E4N72_08680 (GlgA) [UTC46628.1]; E4N72_04150 [UTC45811.1]
GT26 (1): E4N72_02225 [UTC45478.1]
GT28 (2): E4N72_06565 (MurG) [UTC46241.1]; E4N72_10780 [UTC46987.1]
GT32 (1): E4N72_04435 [UTC45865.1]
GT35 (1): E4N72_04330 [UTC45845.1]
GT51 (3): E4N72_07965 (PbpC) [UTC46499.1]; E4N72_08080 [UTC46518.1]; E4N72_05375 [UTC46028.1]
GT119 (2): E4N72_07430 (RodA) [UTC46406.1]; E4N72_08565 (FtsW) [UTC46607.1]
GT122 (1): E4N72_04420 [UTC45862.1]
GTnc (1): E4N72_07235 [UTC46370.1]
CE9 (1): E4N72_06095 (NagA) [UTC46157.1]
CBM34+GH13 (1): E4N72_07305 [UTC46383.1]
CBM48+GH13 (2): E4N72_04325 (GlgX) [UTC45844.1]; E4N72_07315 [UTC46385.1]
CBM50 (1): E4N72_03330 [UTC45681.1]
CBM50+CBM50 (3): E4N72_06395 [UTC47255.1]; E4N72_11995 [UTC47192.1]; E4N72_00250 [UTC45125.1]